Peptidoglycan recycling in Kaustia mangrovi

Class: Cell wall biogenesis. Proteins placed by automatic annotation (unreviewed entries).

Member: anhydro-N-acetylmuramic acid kinase (EC 2.7.1.170). Genes: anmK (HW532_19865, A0A7S8HDF4)
  1,6-anhydro-N-acetyl-beta-muramate + ATP + H2O = N-acetyl-D-muramate 6-phosphate + ADP + H(+) [RHEA:24952]
